UMP biosynthesis via salvage pathway in Agromyces kandeliae

Class: Pyrimidine metabolism. Proteins placed by automatic annotation (unreviewed entries).

Sub-pathway: UMP from uracil
Step 1 of 1: uracil phosphoribosyltransferase (EC 2.4.2.9). Genes: upp (GJR97_05285, A0A6L5R106)
  UMP + diphosphate = 5-phospho-alpha-D-ribose 1-diphosphate + uracil [RHEA:13017]
